Pathway: Fructose and mannose metabolism - Halobacillus mangrovi
KEGG pathway hmn00051
Organism: Halobacillus mangrovi (Prokaryotes > Bacteria > Bacilli > Halobacillus)
Projected from a reference pathway through KEGG orthologs, so not all of it need apply to this organism.
Class: Metabolism > Carbohydrate metabolism

GDP-Man biosynthesis, Fru-6P => GDP-Man (module M01000, partly present):
1) D-Fructose 6-phosphate <=> D-Mannose 6-phosphate. D-Mannose 6-phosphate <=> D-Fructose 6-phosphate (R00772, EC 5.3.1.8). Catalysed by mannose-6-phosphate isomerase: HM131_04705.
2) D-Mannose 6-phosphate <=> D-Mannose 1-phosphate. Reaction R01818. No gene is listed for this step.
3) D-Mannose 1-phosphate => GDP-mannose. GTP + D-Mannose 1-phosphate <=> Diphosphate + GDP-mannose (R00885, EC 2.7.7.13). Catalysed by mannose-1-phosphate guanylyltransferase: HM131_05370.

Further reactions:
- D-Fructose => D-Fructose 6-phosphate. ATP + D-Fructose <=> ADP + D-Fructose 6-phosphate (R00760, EC 2.7.1.4). Catalysed by fructokinase: HM131_03495.
- D-Fructose 6-phosphate => D-Fructose 1,6-bisphosphate. ATP + D-Fructose 6-phosphate <=> ADP + D-Fructose 1,6-bisphosphate (R00756, EC 2.7.1.11). Catalysed by 6-phosphofructokinase 1: HM131_08175, HM131_18740.
- D-Fructose 1,6-bisphosphate => D-Fructose 6-phosphate. D-Fructose 1,6-bisphosphate + H2O <=> D-Fructose 6-phosphate + Orthophosphate (R00762, EC 3.1.3.11). Catalysed by fructose-1,6-bisphosphatase II: HM131_04035; fructose-1,6-bisphosphatase III: HM131_13995.
- D-Fructose 1,6-bisphosphate <=> D-Glyceraldehyde 3-phosphate. D-Fructose 1,6-bisphosphate <=> Glycerone phosphate + D-Glyceraldehyde 3-phosphate (R01068, EC 4.1.2.13). Catalysed by fructose-bisphosphate aldolase, class I: HM131_17735; fructose-bisphosphate aldolase, class II: HM131_04020; fructose-bisphosphate aldolase, class I: HM131_17975.
- D-Glyceraldehyde 3-phosphate <=> Glycerone phosphate (R01015, EC 5.3.1.1). Catalysed by triosephosphate isomerase (TIM): HM131_06920.
- D-Fructose 1-phosphate <=> Glycerone phosphate + D-Glyceraldehyde (R02568, EC 4.1.2.13). Catalysed by fructose-bisphosphate aldolase, class I: HM131_17735; fructose-bisphosphate aldolase, class II: HM131_04020; fructose-bisphosphate aldolase, class I: HM131_17975.
- D-Fructose 1-phosphate => D-Fructose 1,6-bisphosphate. ATP + D-Fructose 1-phosphate <=> ADP + D-Fructose 1,6-bisphosphate (R13203, EC 2.7.1.56). Catalysed by 1-phosphofructokinase: HM131_06965.
- D-Fructose => D-Fructose 1-phosphate. Protein N(pi)-phospho-L-histidine + D-Fructose <=> Protein histidine + D-Fructose 1-phosphate (R03232, EC 2.7.1.202). Catalysed by fructose PTS system EIIBC or EIIC component: HM131_04615, HM131_06960.
- D-Mannose => D-Mannose 6-phosphate. Protein N(pi)-phospho-L-histidine + D-Mannose <=> Protein histidine + D-Mannose 6-phosphate (R02630, EC 2.7.1.191). Catalysed by mannose PTS system EIIBCA component: HM131_06175.
- Fructan => D-Fructose. Fructan(n+1) + H2O <=> D-Fructose + Fructan(n) (R00879, EC 3.2.1.80). Catalysed by fructan beta-fructosidase: HM131_05535, HM131_20050.
- D-Sorbitol <=> D-Fructose. D-Sorbitol + NAD+ <=> D-Fructose + NADH + H+ (R00875, EC 1.1.1.14). Catalysed by L-iditol 2-dehydrogenase: HM131_00050, HM131_00055, HM131_20500, HM131_20505.
- L-Fucose => L-Fucono-1,5-lactone. L-Fucose + NAD+ <=> L-Fucono-1,5-lactone + NADH + H+ (R08926, EC 1.1.1.122). Catalysed by D-threo-aldose 1-dehydrogenase: HM131_02040.
- D-Mannitol 1-phosphate <=> D-Fructose 6-phosphate. D-Mannitol 1-phosphate + NAD+ <=> D-Fructose 6-phosphate + NADH + H+ (R00758, EC 1.1.1.17). Catalysed by mannitol-1-phosphate 5-dehydrogenase: HM131_01665, HM131_16560.
- Mannitol => D-Mannitol 1-phosphate. Protein N(pi)-phospho-L-histidine + Mannitol <=> Protein histidine + D-Mannitol 1-phosphate (R02704, EC 2.7.1.197). Catalysed by mannitol PTS system EIIA component: HM131_01660, HM131_16565; mannitol PTS system EIICBA or EIICB component: HM131_01655, HM131_16575.

Other genes on the map:
- HM131_04115: ribose 5-phosphate isomerase
